One subsystem of AGORA2 Paeniclostridium sordellii JGS445, a genome-scale metabolic model of Paeniclostridium sordellii JGS445, version 2.01: 5 reactions and 5 genes.
Reactions are grouped by the subsystem they have in other AGORA2 strains.

reaction | equation | compartment | EC | gene rule | PMID
N-acetyl-L,L-diaminopimelate deacetylase | Water + N6-Acetyl-LL-2,6-diaminoheptanedioate <-> LL-2,6-Diaminoheptanedioate + Acetate | cytoplasm | 3.5.1.47 | Paeniclostridium_sordellii_JGS445__.RAST.CDS.2799 or Paeniclostridium_sordellii_JGS445__.RAST.CDS.467 | -
diaminopimelate epimerase | LL-2,6-Diaminoheptanedioate <-> meso-2,6-Diaminoheptanedioate | cytoplasm | 5.1.1.7 | Paeniclostridium_sordellii_JGS445__.RAST.CDS.2577 | -
L-2-Amino-6-oxopimelate conversion to 2,3,4,5-Tetrahydrodipicolinate (spontaneous) | L-2-Amino-6-oxopimelate -> Water + proton + 2,3,4,5-Tetrahydrodipicolinate | cytoplasm | - | - | -
Lysine 2,3-aminomutase (EC 5.4.3.2) | L-lysine <-> (3S)-3,6-Diaminohexanoate | cytoplasm | 5.4.3.2 | Paeniclostridium_sordellii_JGS445__.RAST.CDS.2162 | -
lysine decarboxylase | proton + L-lysine -> 1,5-Diaminopentane + Carbon dioxide | cytoplasm | 4.1.1.18 | Paeniclostridium_sordellii_JGS445__.RAST.CDS.437 | -

Genes: Paeniclostridium_sordellii_JGS445__.RAST.CDS.2799, Paeniclostridium_sordellii_JGS445__.RAST.CDS.467, Paeniclostridium_sordellii_JGS445__.RAST.CDS.2577, Paeniclostridium_sordellii_JGS445__.RAST.CDS.2162, Paeniclostridium_sordellii_JGS445__.RAST.CDS.437

Subsystem: Lysine metabolism